Clusters of the STRING functional association network
Organism: Oryctolagus cuniculus

Sphingomyelin metabolic process, and Ceramidase activity: CERK, SMPD2, SGMS2, SGMS1, SMPD3, ACER2, CERS5, SMPD1, ASAH2, DEGS1, SMPD4
Sphingomyelin catabolic process: SMPD2, SGMS1, SMPD3, SMPD1, SMPD4
Ceramidase activity, and dihydrosphingosine-1-phosphate phosphatase activity: ACER3, CERS3, SPHK1, SGPP1, ASAH1
Serine C-palmitoyltransferase complex, and AMOP domain: SPTLC3, ORMDL3, ORMDL1, ORMDL2, KDSR, SPTSSB, SPTSSA, CERS2, ISM1, SPTLC1, SPTLC2
C-palmitoyltransferase activity, and ORMDL family: SPTLC3, ORMDL1, KDSR, SPTLC1, SPTLC2
Lysophosphatidic acid receptor activity: LPAR6, LPAR2, LPAR5, LPAR3, LPAR1
Very long-chain fatty acid biosynthetic process, and palmitoyl-CoA 9-desaturase activity: HACD2, LOC100346046, ITIH6, ELOVL4, HACD1, ELOVL6, ELOVL3, HSD17B12, ELOVL7, LOC103347152, G1TSP3_RABIT, ASGR1, HACD4, RMDN1, AWAT1, HACD3, ENSOCUP00000031672, ELOVL2, LOC100346561, TMEM230, FADS3, ELOVL5
Very long-chain fatty acid biosynthetic process, and Fatty acid elongase complex: HACD2, ELOVL4, HACD1, ELOVL6, ELOVL3, HSD17B12, ELOVL7, LOC103347152, G1TSP3_RABIT, HACD4, RMDN1, HACD3, ENSOCUP00000031672, ELOVL2, FADS3, ELOVL5
Very long-chain fatty acid biosynthetic process: HACD2, ELOVL4, HACD1, ELOVL6, ELOVL3, HSD17B12, ELOVL7, LOC103347152, HACD4, ELOVL2, ELOVL5
Protein-tyrosine phosphatase-like, PTPLA, and Fatty acid elongase complex: HACD2, HACD1, HSD17B12, LOC103347152, HACD4
Ether lipid metabolism, and Lipoxin biosynthetic process: PLA2G10, PLA2G7, CYP2U1, FADS2, PLA2G3, PLA2G2F, ALOX5, PAFAH1B3, PLA2G2E, PLA2G2A, LPCAT2, PLA2G5, PLA2G15, ALOX15B, PLA2G2D, ENPP6, PLA2G4B, PAFAH2, GDPD1, LOC100351425, LYPLA2, PLA2G4D, LPCAT3, PLA2G4A, PLA2G4C, PAFAH1B1, GNAQ, ALOX15, GPCPD1, LOC100351457, TMEM86B, GDPD3, PLA2G10-2, LOC100345193, PLAAT2, LOC100344166, ALOX12, PNPLA6, LOC100356924, CYP2J1, PLAAT3, LYPLA1, PLA2G4E, JMJD7, PLA2G4F, CYP2C30, PNPLA7, CYP4A5, LPCAT4, PAFAH1B2
Ether lipid metabolism, and Lipoxin biosynthetic process: PLA2G10, PLA2G7, CYP2U1, FADS2, PLA2G3, PLA2G2F, ALOX5, PAFAH1B3, PLA2G2E, PLA2G2A, PLA2G5, ALOX15B, PLA2G2D, ENPP6, PAFAH2, GDPD1, LOC100351425, PLA2G4D, PLA2G4A, PLA2G4C, PAFAH1B1, GNAQ, ALOX15, LOC100351457, TMEM86B, GDPD3, PLA2G10-2, LOC100345193, LOC100344166, ALOX12, LOC100356924, CYP2J1, PLA2G4E, PLA2G4F, CYP2C30, CYP4A5, PAFAH1B2
Linoleic acid metabolism, and 1-alkyl-2-acetylglycerophosphocholine esterase complex: PLA2G10, PLA2G7, CYP2U1, FADS2, PLA2G3, PLA2G2F, ALOX5, PAFAH1B3, PLA2G2E, PLA2G2A, PLA2G5, ALOX15B, PLA2G2D, PAFAH2, LOC100351425, PLA2G4D, PLA2G4A, PLA2G4C, PAFAH1B1, GNAQ, ALOX15, LOC100351457, PLA2G10-2, LOC100345193, ALOX12, LOC100356924, CYP2J1, PLA2G4E, PLA2G4F, CYP2C30, CYP4A5, PAFAH1B2
Calcium-dependent phospholipase A2 activity, and 1-alkyl-2-acetylglycerophosphocholine esterase complex: PLA2G10, PLA2G7, FADS2, PLA2G3, PAFAH1B3, PLA2G2E, PLA2G2A, PLA2G5, PLA2G2D, PAFAH2, PLA2G4A, PLA2G4C, PAFAH1B1, GNAQ, PLA2G10-2, PAFAH1B2
1-alkyl-2-acetylglycerophosphocholine esterase complex, and Chlorophyllase enzyme: PLA2G7, PAFAH1B3, PAFAH2, PAFAH1B1, PAFAH1B2
Phospholipase A2, and G-protein alpha subunit, group Q: PLA2G10, FADS2, PLA2G3, PLA2G5, PLA2G2D, PLA2G4A, GNAQ
Arachidonic acid metabolism: CYP2U1, PLA2G2F, ALOX5, ALOX15B, LOC100351425, PLA2G4D, ALOX15, LOC100351457, LOC100345193, ALOX12, LOC100356924, CYP2J1, PLA2G4E, PLA2G4F, CYP2C30, CYP4A5
Lipoxin biosynthetic process, and Eicosanoids: CYP2U1, ALOX5, ALOX15B, ALOX15, LOC100351457, LOC100345193, ALOX12, LOC100356924, CYP2J1, CYP2C30, CYP4A5
Lipoxin biosynthetic process, and Eicosanoids: ALOX5, ALOX15B, ALOX15, LOC100351457, LOC100345193, ALOX12
Fatty acid omega-hydroxylase activity, and Cytochrome P450, E-class, group I, CYP2A-like: CYP2U1, LOC100356924, CYP2J1, CYP2C30, CYP4A5
N-acylethanolamine metabolic process, and YhhN family: ENPP6, GDPD1, TMEM86B, GDPD3, LOC100344166
Phosphatidylserine 1-acylhydrolase activity, and 1-alkylglycerophosphocholine O-acetyltransferase activity: LPCAT2, PLA2G15, LYPLA2, LPCAT3, PLAAT2, PLAAT3, PNPLA7, LPCAT4
Prostanoid biosynthetic process, and Prostanoid receptor activity: SLCO2A1, G1SCK7_RABIT, PTGFR, HPGD, PTGS2, HPGDS, PTGES2, PTGIR, PTGES, PTGES3, PTGS1, TBXAS1
prostaglandin-E synthase activity, and Cyclooxygenase pathway: PTGS2, HPGDS, PTGES2, PTGES, PTGES3, PTGS1
MAPEG family, and Lipoxygenase: ALOXE3, ALOX12B, COTL1, LTC4S, ALOX5AP
Mixed, incl. mRNA Editing, and Phosphoribosyl synthetase-associated domain: ADAT2, LNPK, IVNS1ABP, A1CF, RFX7, ITFG1, PRPSAP1, APOBEC1, TMEM179B, APOBEC2, TM7SF3, OARD1, PRPSAP2, ENSOCUP00000044623, ADARB1, ADAR
Mixed, incl. RFX5, N-terminal, and Domain of unknown function DUF4203: LNPK, RFX7, ITFG1, TMEM179B, TM7SF3
Formation of the Editosome, and MafB19-like deaminase: ADAT2, A1CF, APOBEC1, APOBEC2, ADAR
Mixed, incl. Coenzyme A biosynthesis, and Chitin binding: C19orf12, PLEKHB1, PANK2, PANK1, TSTD2, COASY, CASC1, TEX26, CHID1, DOK3, SYNGR4, LOC100338126, CCDC30, ENSOCUP00000027340, PPCDC, PANK3, EMP2, LOC100344919, FA2H, CHI3L2, DCAF17, YDJC
Coenzyme A biosynthesis, and Glucosylceramide biosynthetic process: C19orf12, PANK2, PANK1, COASY, CASC1, CCDC30, PPCDC, PANK3, FA2H, DCAF17
Fumble , and Dephospho-CoA kinase: PANK2, PANK1, COASY, PPCDC, PANK3
Mixed, incl. Chitin binding, and Vanin, C-terminal: PLEKHB1, TEX26, CHID1, DOK3, SYNGR4, LOC100338126, EMP2, LOC100344919, CHI3L2, YDJC
Chitin binding, and Vanin, C-terminal: CHID1, DOK3, SYNGR4, LOC100344919, CHI3L2
Mostly uncharacterized, incl. Acetylcholine receptor signaling pathway, and Menorin: LYPD1, BCL2L14, GRAMD2A, SLC2A8, FAM151A, PLD5, GREB1L, ALDH8A1, TULP2, RALGPS1, PLD2, TGM7, SKIDA1, CCDC102B, RGS8, FBXO8, DCST1, GARNL3, MAP11, CEP44, TECRL, VMO1, ZNF853, ZIM3
Mostly uncharacterized, incl. 3-oxo-5-alpha-steroid 4-dehydrogenase , and DC-STAMP-like protein: BCL2L14, GRAMD2A, SLC2A8, ALDH8A1, RALGPS1, TGM7, RGS8, DCST1, GARNL3, MAP11, TECRL, VMO1, ZIM3
Mixed, incl. CNH domain, and Regulation of Ral protein signal transduction: SLC2A8, RALGPS1, RGS8, GARNL3, ZIM3
Mixed, incl. 3-oxo-5-alpha-steroid 4-dehydrogenase , and DC-STAMP-like protein: GRAMD2A, TGM7, DCST1, TECRL, VMO1
Mostly uncharacterized, incl. Menorin, and PLD-like domain: LYPD1, FAM151A, PLD5, GREB1L, TULP2, PLD2, SKIDA1, CCDC102B, FBXO8, CEP44, ZNF853
Mixed, incl. PLD-like domain, and Phospholipase D family: PLD5, GREB1L, TULP2, PLD2, ZNF853
Mixed, incl. Proline-rich nuclear receptor coactivator 1/2, and Family 104: LOC100353150, G1TKM3_RABIT, AKR1D1-2, LOC100345936, LOC100355072, SLC27A5, ENSOCUP00000041696
